Phytoene biosynthesis in Paractinoplanes brasiliensis

Class: Carotenoid biosynthesis. Proteins placed by automatic annotation (unreviewed entries).

Other members. Genes: C8E87_3002 (A0A4R6JT87)
